A KEGG organism pathway
Organism: Tuber melanosporum (Eukaryotes > Fungi > Ascomycetes > Pezizomycetes)
Derived from the reference map by orthology, which does not show that the pathway is active here.

[Reaction sequence 1]
(1) Palmitoyl-CoA => 3-Dehydrosphinganine. Palmitoyl-CoA + L-Serine <=> 3-Dehydrosphinganine + CoA + CO2 (R01281, EC 2.3.1.50). Catalysed by serine palmitoyltransferase: GSTUM_00007679001, GSTUM_00010652001.
(2) 3-Dehydrosphinganine => Sphinganine. Sphinganine + NADP+ <=> 3-Dehydrosphinganine + NADPH + H+ (R02978, EC 1.1.1.102). Catalysed by 3-dehydrosphinganine reductase: GSTUM_00004893001.
(3) Sphinganine => Dihydroceramide. Acyl-CoA + Sphinganine <=> CoA + Dihydroceramide (R06517, EC 2.3.1.297). Catalysed by very-long-chain ceramide synthase: GSTUM_00004831001, GSTUM_00010169001.
(4) Dihydroceramide => N-Acylsphingosine. Dihydroceramide + 2 Ferrocytochrome b5 + Oxygen + 2 H+ <=> N-Acylsphingosine + 2 Ferricytochrome b5 + 2 H2O (R06519, EC 1.14.19.17). Catalysed by sphingolipid 4-desaturase/C4-monooxygenase: GSTUM_00003900001.
(5) N-Acylsphingosine => Sphingosine. N-Acylsphingosine + H2O <=> Fatty acid + Sphingosine (R01494, EC 3.5.1.23). Catalysed by neutral ceramidase: GSTUM_00007343001.

[Further reactions]
  N-Acylsphingosine => Glucosylceramide. UDP-glucose + N-Acylsphingosine <=> UDP + Glucosylceramide (R01497, EC 2.4.1.80). Catalysed by ceramide glucosyltransferase: GSTUM_00011684001.
  Sphingosine 1-phosphate => Ethanolamine phosphate. Sphingosine 1-phosphate <=> Ethanolamine phosphate + Hexadecenal (R06516, EC 4.1.2.27). Catalysed by sphinganine-1-phosphate aldolase: GSTUM_00005905001.
  Dihydroceramide => Sphinganine. Dihydroceramide + H2O <=> Fatty acid + Sphinganine (R06518, EC 3.5.1.23). Catalysed by dihydroceramidase: GSTUM_00003481001; neutral ceramidase: GSTUM_00007343001.
  Sphinganine 1-phosphate => Ethanolamine phosphate. Sphinganine 1-phosphate <=> Ethanolamine phosphate + Hexadecanal (R02464, EC 4.1.2.27). Catalysed by sphinganine-1-phosphate aldolase: GSTUM_00005905001.
  Sphinganine => Phytosphingosine. Sphinganine + 2 Ferrocytochrome b5 + Oxygen + 2 H+ <=> Phytosphingosine + 2 Ferricytochrome b5 + H2O (R06525, EC 1.14.18.5). Catalysed by sphinganine C4-monooxygenase: GSTUM_00008990001.
  Phytosphingosine => Phytoceramide. C26-CoA + Phytosphingosine <=> CoA + Phytoceramide (R06527, EC 2.3.1.297). Catalysed by very-long-chain ceramide synthase: GSTUM_00004831001, GSTUM_00010169001.
  Phytoceramide => Phytosphingosine. Phytoceramide + H2O <=> Fatty acid + Phytosphingosine (R06528, EC 3.5.1.23). Catalysed by neutral ceramidase: GSTUM_00007343001.
  Dihydroceramide => Phytoceramide. Dihydroceramide + 2 Ferrocytochrome b5 + Oxygen + 2 H+ <=> Phytoceramide + 2 Ferricytochrome b5 + H2O (R06526, EC 1.14.18.5). Catalysed by sphinganine C4-monooxygenase: GSTUM_00008990001.
  Sphingomyelin => N-Acylsphingosine. Sphingomyelin + H2O <=> N-Acylsphingosine + Choline phosphate (R02541, EC 3.1.4.12). Catalysed by sphingomyelin phosphodiesterase 2: GSTUM_00008240001.
  Gangliotriaosylceramide-II3 sulfate => Lactosylceramide sulfate. Gangliotriaosylceramide-II3 sulfate + H2O <=> Lactosylceramide sulfate + N-Acetyl-D-galactosamine (R12963, EC 3.2.1.52). Catalysed by hexosaminidase: GSTUM_00006876001, GSTUM_00010084001.
  Globoside => alpha-D-Galactosyl-(1->4)-beta-D-galactosyl-(1->4)-beta-D-glucosyl-(1<->1)-ceramide. alpha-D-Galactosyl-(1->4)-beta-D-galactosyl-(1->4)-beta-D-glucosyl-(1<->1)-ceramide + N-Acetyl-D-galactosamine <=> Globoside + H2O (R04184, EC 3.2.1.52). Catalysed by hexosaminidase: GSTUM_00006876001, GSTUM_00010084001.
  N-Acetyl-D-galactosaminyl-(N-acetylneuraminyl)-D-galactosyl-D-glucosylceramide => GM3. N-Acetyl-D-galactosaminyl-(N-acetylneuraminyl)-D-galactosyl-D-glucosylceramide + H2O <=> GM3 + N-Acetyl-D-galactosamine (R04586, EC 3.2.1.52). Catalysed by hexosaminidase: GSTUM_00006876001, GSTUM_00010084001.
  GA2 => Lactosylceramide. GA2 + H2O <=> Lactosylceramide + N-Acetyl-D-galactosamine (R03492, EC 3.2.1.52). Catalysed by hexosaminidase: GSTUM_00006876001, GSTUM_00010084001.

The pathway described above: Sphingolipid metabolism - Tuber melanosporum
KEGG pathway tml00600
Class: Metabolism > Lipid metabolism

[Modules complete in this genome]
  Sphingosine biosynthesis (M00099)
  Ceramide biosynthesis (M00094)
